Organism: Rattus norvegicus (translated from human by orthology)
Evidence: text mining, prediction, high-throughput screens or automatic expansion of pathway diagrams; not curated as such by hand

Text-mined or predicted regulation:
- Transcription factors without a cited paper, each regulates transcription of [this gene product]: A0A8I5ZMQ8, Mitf [PAZAR, DoRothEA confidence D]; Lef1 [ReMap, DoRothEA confidence D]

Target: Atp1a4
Identifier: Q64541
Protein name: Sodium/potassium-transporting ATPase subunit alpha-4